Organism: Micromonas commoda
Source: MapMan bin assignment (PLAZA 5.0)

Genes assigned to this bin (1):
- MCO11G068

MapMan bin: Amino acid metabolism > biosynthesis > shikimate family > tryptophan > indole-3-glycerol phosphate synthase
Identifier: 4.1.5.3.4
Parent bin: Amino acid metabolism > biosynthesis > shikimate family > tryptophan
